UMP biosynthesis via salvage pathway in Streptomyces tsukubensis

Class: Pyrimidine metabolism. Proteins placed by automatic annotation (unreviewed entries).

Sub-pathway: UMP from uracil
Step 1 of 1: uracil phosphoribosyltransferase (EC 2.4.2.9). Genes: upp (B1H18_14405, A0A1V4A8P2)
  UMP + diphosphate = 5-phospho-alpha-D-ribose 1-diphosphate + uracil [RHEA:13017]
